Cell wall organisation > hemicellulose > xylan > biosynthesis > glucuronosyltransferase activities > glucuronoxylan glucuronosyltransferase (IRX7)
Erigeron canadensis, MapMan bin assignment (PLAZA 5.0)

Identifier: 21.2.2.1.2.2
Parent bin: Cell wall organisation > hemicellulose > xylan > biosynthesis > glucuronosyltransferase activities

Genes assigned to this bin (3):
- ECA233G1541
- ECA238G0041
- ECA248G3939
